A KEGG organism pathway
Organism: Leucobacter denitrificans (Prokaryotes > Bacteria > Actinomycetota > Leucobacter)
Derived from the reference map by orthology, which does not show that the pathway is active here.

## Interactions and regulation (reference wiring, genes placed by orthology)
Key: -> activation, -| inhibition, => induced expression, =| repressed expression, --- binding, -+- dissociation, ..> indirect effect, -/- lost interaction, ... state change.
H9L06_09145 [lpxA] -> KDO2-lipid A

## Genes
H9L06_08460: hypothetical protein [K03673; EC 1.8.4.15]
H9L06_07665: peptidylprolyl isomerase [K03767; EC 5.2.1.8]
H9L06_09145: acyl-ACP--UDP-N-acetylglucosamine O-acyltransferase [K00677; EC 2.3.1.129]

This pathway is Cationic antimicrobial peptide (CAMP) resistance - Leucobacter denitrificans.
KEGG pathway ldn01503
Class: Human Diseases > Drug resistance: antimicrobial

Cationic antimicrobial peptides (CAMPs) play an important role in host defense against microbial infection and are key components of the innate immune response. These are found among all classes of life ranging from prokaryotes to humans. In addition to the natural peptides, thousands of synthetic variants have been produced. CAMPs weaken the integrity of the bacterial inner and outer membranes and subsequently kill bacterial cells. On the other hand, bacteria have developed a number of mechanisms against CAMPs. These resistance mechanisms include decreased affinity to CAMPs by substitution of anionic cell surface constituents with cationic molecules; biosynthesis and crosslinking of cell envelope components; external trapping mechanisms that bind or neutralize the CAMPs by direct secretion of proteins, or the release of CAMPs binding molecules from the host cell surface; membrane efflux pumps; and production of peptidases.
